# Selenocompound metabolism - Citrus sinensis (Valencia orange)
KEGG pathway cit00450
Organism: Citrus sinensis (Valencia orange) (Eukaryotes > Plants > Eudicots > Rue family)
Derived from the reference map by orthology, which does not show that the pathway is active here.
Class: Metabolism > Metabolism of other amino acids

Reactions:
  L-Selenocysteine => L-Alanine + Hydrogen selenide. L-Selenocysteine + Reduced acceptor <=> Hydrogen selenide + L-Alanine + Acceptor (R03599, EC 4.4.1.16). Catalysed by cysteine desulfurase / selenocysteine lyase: 102620410.
  Selenate => Adenylyl selenate. ATP + Selenate <=> Diphosphate + Adenylyl selenate (R04929, EC 2.7.7.4). Catalysed by 3'-phosphoadenosine 5'-phosphosulfate synthase: 102622748, 102629232.
  L-Selenocystathionine => Selenohomocysteine. L-Selenocystathionine + H2O <=> Selenohomocysteine + Ammonia + Pyruvate (R04941, EC 4.4.1.13). Catalysed by cysteine-S-conjugate beta-lyase: 102608399.
  Selenohomocysteine => L-Selenomethionine. Selenohomocysteine + 5-Methyltetrahydropteroyltri-L-glutamate <=> L-Selenomethionine + Tetrahydropteroyltri-L-glutamate (R09365, EC 2.1.1.14). Catalysed by 5-methyltetrahydropteroyltriglutamate--homocysteine methyltransferase: 102606650, 102616845, 102631249.
  L-Selenomethionine => Methaneselenol. L-Selenomethionine + H2O <=> Methaneselenol + Ammonia + 2-Oxobutanoate (R04770, EC 4.4.1.11). Catalysed by methionine-gamma-lyase: 102609475.
  L-Selenomethionine <=> Se-Methylselenomethionine. S-Adenosyl-L-methionine + L-Selenomethionine <=> S-Adenosyl-L-homocysteine + Se-Methylselenomethionine (R04772, EC 2.1.1.12). Catalysed by methionine S-methyltransferase: 102615293.
  L-Selenomethionine => Selenomethionyl-tRNA(Met). ATP + L-Selenomethionine + tRNA(Met) <=> AMP + Diphosphate + Selenomethionyl-tRNA(Met) (R04773, EC 6.1.1.10). Catalysed by methionyl-tRNA synthetase: 102609867, 102613489, 102620961.
  Selenite => Hydrogen selenide. Hydrogen selenide + 3 NADP+ + 3 H2O <=> Selenite + 3 NADPH + 5 H+ (R03596, EC 1.8.1.9). Catalysed by thioredoxin reductase (NADPH): 102619252, 102626278.
  Methylselenic acid => Methaneselenol. 2 NADPH + 2 H+ + Methylselenic acid <=> 2 NADP+ + 2 H2O + Methaneselenol (R09372, EC 1.8.1.9). Catalysed by thioredoxin reductase (NADPH): 102619252, 102626278.
